(R)-mevalonate degradation in Lacticaseibacillus saniviri JCM 17471 = DSM 24301

Class: Metabolic intermediate metabolism. Proteins placed by automatic annotation (unreviewed entries).

Sub-pathway: (S)-3-hydroxy-3-methylglutaryl-CoA from (R)-mevalonate
Step 1 of 1: hydroxymethylglutaryl-CoA reductase (EC 1.1.1.88). Genes: IV56_GL001939 (A0A0R2MV14)
  (R)-mevalonate + 2 NAD(+) + CoA = (3S)-3-hydroxy-3-methylglutaryl-CoA + 2 NADH + 2 H(+) [RHEA:14833]
